Pathway: Tyrosine metabolism - Devosia rhodophyticola
KEGG pathway drp00350
Organism: Devosia rhodophyticola (Prokaryotes > Bacteria > Alphaproteobacteria > Devosia)
Projected from a reference pathway through KEGG orthologs, so not all of it need apply to this organism.
Class: Metabolism > Amino acid metabolism

## Reactions
* L-Tyrosine <=> 3-(4-Hydroxyphenyl)pyruvate. L-Tyrosine + 2-Oxoglutarate <=> 3-(4-Hydroxyphenyl)pyruvate + L-Glutamate (R00734, EC 2.6.1.1, 2.6.1.57, 2.6.1.9). Catalysed by aspartate aminotransferase: PSQ90_12700; histidinol-phosphate aminotransferase: PSQ90_09750; aromatic-amino-acid transaminase: PSQ90_04070.
* 4-Fumarylacetoacetate => Acetoacetate + Fumarate. Acetoacetate + Fumarate <=> 4-Fumarylacetoacetate + H2O (R01364, EC 3.7.1.2). Catalysed by fumarylacetoacetate (FAA) hydrolase: PSQ90_02445.
* 3,4-Dihydroxyphenylacetaldehyde => 3,4-Dihydroxyphenylacetate. 3,4-Dihydroxyphenylacetaldehyde + NAD+ + H2O <=> 3,4-Dihydroxyphenylacetate + NADH + H+ (R03300, EC 1.2.1.39). Catalysed by phenylacetaldehyde dehydrogenase: PSQ90_02055.
* 4-Hydroxyphenylacetaldehyde <=> 4-Hydroxyphenylacetate. 4-Hydroxyphenylacetaldehyde + NAD+ + H2O <=> 4-Hydroxyphenylacetate + NADH + H+ (R02695, EC 1.2.1.39). Catalysed by phenylacetaldehyde dehydrogenase: PSQ90_02055.
* 3-Fumarylpyruvate => Pyruvate + Fumarate. 3-Fumarylpyruvate + H2O <=> Fumarate + Pyruvate (R01085, EC 3.7.1.20). Catalysed by fumarylpyruvate hydrolase: PSQ90_09455.
* 2,4-Dihydroxyhept-2-enedioate => Succinate semialdehyde. Succinate semialdehyde + Pyruvate <=> 2,4-Dihydroxyhept-2-enedioate (R01647, EC 4.1.2.52). Catalysed by 4-hydroxy-2-oxoheptanedioate aldolase: PSQ90_13140.
* Succinate semialdehyde => Succinate. Succinate semialdehyde + NAD+ + H2O <=> Succinate + NADH + H+ (R00713, EC 1.2.1.16). Catalysed by succinate-semialdehyde dehydrogenase / glutarate-semialdehyde dehydrogenase: PSQ90_10860, PSQ90_13075.
* Succinate semialdehyde => Succinate. Succinate semialdehyde + NADP+ + H2O <=> Succinate + NADPH + H+ (R00714, EC 1.2.1.16, 1.2.1.79). Catalysed by succinate-semialdehyde dehydrogenase / glutarate-semialdehyde dehydrogenase: PSQ90_10860, PSQ90_13075.
* 3,4-Dihydroxyphenylethyleneglycol <=> 3,4-Dihydroxymandelaldehyde. 3,4-Dihydroxyphenylethyleneglycol + NAD+ <=> 3,4-Dihydroxymandelaldehyde + NADH + H+ (R04880, EC 1.1.1.1). Catalysed by S-(hydroxymethyl)glutathione dehydrogenase / alcohol dehydrogenase: PSQ90_15505.
